Organism: Lactiplantibacillus plantarum WCFS1. Proteins placed by automatic annotation (unreviewed entries).

Sub-pathway: protein N(6)-(lipoyl)lysine from lipoate
Step 1 of 2: lipoate--protein ligase (EC 6.3.1.20). Genes: lplA1 (lp_2643, F9URD8), lplA2 (lp_2734, F9URK8)
  L-lysyl-[lipoyl-carrier protein] + (R)-lipoate + ATP = N(6)-[(R)-lipoyl]-L-lysyl-[lipoyl-carrier protein] + AMP + diphosphate + H(+) [RHEA:49288]

Pathway: protein lipoylation via exogenous pathway (protein modification) in Lactiplantibacillus plantarum WCFS1.
